(R)-pantothenate biosynthesis in Marilutibacter penaei

Class: Cofactor biosynthesis. Proteins placed by automatic annotation (unreviewed entries).

Sub-pathway: (R)-pantoate from 3-methyl-2-oxobutanoate
Step 1 of 2: 3-methyl-2-oxobutanoate hydroxymethyltransferase (EC 2.1.2.11). Genes: panB (H4F99_02895, A0A7W3U1Y7)
  (6R)-5,10-methylene-5,6,7,8-tetrahydrofolate + 3-methyl-2-oxobutanoate + H2O = 2-dehydropantoate + (6S)-5,6,7,8-tetrahydrofolate [RHEA:11824]

Sub-pathway: beta-alanine from L-aspartate
Step 1 of 1: aspartate 1-decarboxylase (EC 4.1.1.11). Genes: panD (H4F99_02905, A0A7W3YD62)
  L-aspartate + H(+) = beta-alanine + CO2 [RHEA:19497]

Sub-pathway: (R)-pantothenate from (R)-pantoate and beta-alanine
Step 1 of 1: pantoate--beta-alanine ligase (AMP-forming) (EC 6.3.2.1). Genes: panC (H4F99_02900, A0A7W3U1Z3)
  (R)-pantoate + beta-alanine + ATP = (R)-pantothenate + AMP + diphosphate + H(+) [RHEA:10912]
